Starch and sucrose metabolism in Bacillus niacini NBRC 15566
Subsystem of EMBL GEMs Bacillus niacini NBRC 15566, a genome-scale metabolic model of Bacillus niacini NBRC 15566. It holds 5 reactions and 4 genes.
The model file names no subsystems; reactions are grouped by the subsystem or pathway that their identifiers have in BiGG, VMH, KEGG or MetaCyc, so a group may be only a fragment of its pathway.

1. Beta-glucosidase (BGLA), EC 3.2.1.74
   H2O + Cellobiose → 2 D-Glucose  (cytosol)
   Genes: WP_063255044.1

2. Beta-glucoside kinase (BGLK)
   ATP + H2O + Cellobiose → ADP + D-Glucose 6-phosphate + D-Glucose + H+  (cytosol)
   Genes: WP_034674107.1

3. Beta-fructofuranosidase (FFSD1r)
   H2O + Alpha,alpha'-Trehalose 6-phosphate → D-Fructose + D-Glucose 6-phosphate  (cytosol)
   Genes: WP_063254192.1

4. Maltose 6  phosphate glucosidase (MAL6PG), EC 3.2.1.122
   H2O + Maltose 6'-phosphate → D-Glucose 6-phosphate + D-Glucose  (cytosol)
   Genes: WP_063254192.1

5. Alpha glucosidase (MALT), EC 3.2.1.20
   H2O + Maltose → 2 D-Glucose  (cytosol)
   Genes: WP_063255512.1